EIF5A hypusination in Notechis scutatus

Class: Protein modification. Proteins placed by automatic annotation (unreviewed entries).

Member: deoxyhypusine monooxygenase (EC 1.14.99.29). Genes: DOHH (A0A6J1VAH9)
  [eIF5A protein]-deoxyhypusine + AH2 + O2 = [eIF5A protein]-hypusine + A + H2O [RHEA:14101]
